Acinetobacter bereziniae GD03255

Carbohydrate-active enzymes of this genome, by CAZy family (locus or protein name [GenBank protein]).
Taxonomy ID: 106648
Lineage: cellular organisms; Bacteria; Pseudomonadati; Pseudomonadota; Gammaproteobacteria; Moraxellales; Moraxellaceae; Acinetobacter
Glycoside Hydrolases (GH) in 17 proteins; GlycosylTransferases (GT) in 25 proteins; Carbohydrate Esterases (CE) in 3 proteins; Carbohydrate-Binding Modules (CBM) in 5 proteins

GH3
  I9189_018210 (NagZ) [UUN92976.1]
GH23
  I9189_011630 [UUN91750.1]
  I9189_019075 [UUN93133.1]
  I9189_005730 [UUN94682.1]
  I9189_005745 [UUN94685.1]
GH23+CBM50+CBM50+CBM50+CBM50+CBM50+CBM50+CBM50+CBM50
  I9189_006380 [UUN94803.1]
GH24
  I9189_011235 [UUN91678.1]
  I9189_007810 [UUN95075.1]
  I9189_006815 [UUN94884.1]
  I9189_015750 [UUN92516.1]
GH25
  I9189_020725 [UUN93441.1]
GH103
  I9189_006480 (MltB) [UUN94823.1]
  I9189_021710 [UUN93626.1]
GH109
  I9189_006960 (fragment) [UUN94912.1]
GHnc
  I9189_006475 [UUN94822.1]
  I9189_015085 (MltG) [UUN92392.1]
GT2
  I9189_000440 [UUN93734.1]
  I9189_004765 (PgaC) [UUN94524.1]
  I9189_015025 [UUN92380.1]
GT4
  I9189_002870 [UUN94178.1]
  I9189_000420 (fragment) [UUN93730.1]
GT19
  I9189_012255 (LpxB) [UUN91870.1]
GT25
  I9189_003915 [UUN94369.1]
  I9189_003940 [UUN94374.1]
  I9189_003930 [UUN94372.1]
  I9189_003925 [UUN94371.1]
  I9189_003935 [UUN94373.1]
GT28
  I9189_020865 (MurG) [UUN93468.1]
GT30
  I9189_000615 [UUN93765.1]
GT51
  I9189_001650 (PonA) [UUN93957.1]
  I9189_007490 (MrcB) [UUN95011.1]
  I9189_015700 (MtgA) [UUN92508.1]
GT119
  I9189_011745 (RodA) [UUN91773.1]
  I9189_001305 (FtsW) [UUN93893.1]
  I9189_006485 (RodA) [UUN95744.1]
GT121
  I9189_003970 [UUN95723.1]
  I9189_019985 [UUN93309.1]
GT122
  I9189_000430 [UUN93732.1]
GTnc
  I9189_003920 [UUN94370.1]
  I9189_000435 [UUN93733.1]
  I9189_003945 [UUN94375.1]
CE4
  I9189_011220 (PuuE) [UUN91675.1]
CE4+GH153
  I9189_004760 (PgaB) [UUN94523.1]
CE11
  I9189_020835 (LpxC) [UUN93462.1]
CBM50
  I9189_008960 [UUN95290.1]
  I9189_018520 (LysM) [UUN93029.1]
  I9189_000930 [UUN93824.1]
CBMnc
  I9189_012100 [UUN91841.1]